Riboflavin metabolism - Streptococcus intermedius JTH08
KEGG pathway sie00740
Organism: Streptococcus intermedius JTH08 (Prokaryotes > Bacteria > Bacilli > Streptococcus)
The steps and any description are KEGG's general ones. This genome's genes are matched to them by orthology.
Class: Metabolism > Metabolism of cofactors and vitamins

## Reactions
5-Amino-6-(5'-phospho-D-ribitylamino)uracil => 5-Amino-6-(1-D-ribitylamino)uracil. 5-Amino-6-(5'-phospho-D-ribitylamino)uracil + H2O <=> 5-Amino-6-(1-D-ribitylamino)uracil + Orthophosphate (R07280, EC 3.1.3.104). Catalysed by 5-amino-6-(5-phospho-D-ribitylamino)uracil phosphatase: SCIM_0290.
Riboflavin => FMN. ATP + Riboflavin <=> ADP + FMN (R00549, EC 2.7.1.26). Catalysed by riboflavin kinase / FMN adenylyltransferase: mreA (SCIM_1050).
FMN => FAD. ATP + FMN <=> Diphosphate + FAD (R00161, EC 2.7.7.2). Catalysed by riboflavin kinase / FMN adenylyltransferase: mreA.
Dimethylallyl diphosphate => Dimethylallyl phosphate. Dimethylallyl diphosphate + H2O <=> Dimethylallyl phosphate + Orthophosphate (R12896, EC 3.6.1.-). Catalysed by ADP-ribose diphosphatase: SCIM_0477.
